# Protein biosynthesis > aminoacyl-tRNA synthetase activities > histidine-tRNA ligase

Organism: Triticum turgidum
Source: MapMan bin assignment (PLAZA 5.0)

Genes assigned to this bin (3):
- TRITD1Av1G036990
- TRITD1Bv1G048890
- TRITD5Bv1G191340

Identifier: 17.2.10
Parent bin: Protein biosynthesis > aminoacyl-tRNA synthetase activities
